LPS lipid A biosynthesis in Dyella solisilvae

Class: Bacterial outer membrane biogenesis. Proteins placed by automatic annotation (unreviewed entries).

Member: UDP-N-acetylglucosamine diphosphorylase (EC 2.7.7.23); glucosamine-1-phosphate N-acetyltransferase (EC 2.3.1.157). Genes: glmU (DVT68_10320, A0A370K899)
  N-acetyl-alpha-D-glucosamine 1-phosphate + UTP + H(+) = UDP-N-acetyl-alpha-D-glucosamine + diphosphate [RHEA:13509]
  alpha-D-glucosamine 1-phosphate + acetyl-CoA = N-acetyl-alpha-D-glucosamine 1-phosphate + CoA + H(+) [RHEA:13725]
Member: UDP-3-O-(3-hydroxymyristoyl)glucosamine N-acyltransferase (EC 2.3.1.191). Genes: lpxD (DVT68_12410, A0A370K5I7)
  a UDP-3-O-[(3R)-3-hydroxyacyl]-alpha-D-glucosamine + a (3R)-hydroxyacyl-[ACP] = a UDP-2-N,3-O-bis[(3R)-3-hydroxyacyl]-alpha-D-glucosamine + holo-[ACP] + H(+) [RHEA:53836]
Member: lipid-A-disaccharide synthase (EC 2.4.1.182). Genes: lpxB (DVT68_12395, A0A370K5G5)
  a lipid X + a UDP-2-N,3-O-bis[(3R)-3-hydroxyacyl]-alpha-D-glucosamine = a lipid A disaccharide + UDP + H(+) [RHEA:67828]
